Chlorocyclohexane and chlorobenzene degradation in Mycobacterium ulcerans (strain Agy99)
Subsystem of Path2Models BMID000000141880, a genome-scale metabolic model of Mycobacterium ulcerans (strain Agy99). It holds 14 reactions and 7 genes.
The model assigns no subsystems; reactions are grouped by the KEGG pathway of their KEGG reaction, so a group may be only a fragment of its pathway. Arrows are two-way because the pipeline did not curate directions.

1. R06851, EC 1.14.13.-
   H2O + NADP(+) + benzene-1,2,4-triol <-> H(+) + hydroquinone + dioxygen + NADPH  (intracellular)
   Genes: MUL_0256 or MUL_4873

2. R05448, EC 1.14.13.-
   H2O + 2,6-dichloro-p-hydroquinone + NAD(+) <-> H(+) + NADH(2-) + dioxygen + 2,6-dichlorophenol  (intracellular)
   Genes: MUL_0256 or MUL_4873

3. R05449, EC 1.14.13.-
   H2O + 2,6-dichloro-p-hydroquinone + Cl(-) + 2 NAD(+) <-> H(+) + 2 NADH(2-) + dioxygen + 2,4,6-trichlorophenol  (intracellular)
   Genes: MUL_0256 or MUL_4873

4. 4-carboxymethylenebut-2-en-4-olide lactonohydrolase, EC 3.1.1.45
   H2O + trans-dienelactone <-> H(+) + maleylacetate  (intracellular)
   Genes: MUL_2272

5. 4-Carboxymethylenebut-2-en-4-olide lactonohydrolase, EC 3.1.1.45
   H2O + 4-carboxylatomethylenebut-2-en-4-olide <-> H(+) + maleylacetate  (intracellular)
   Genes: MUL_2272

6. 1,3,4,6-tetrachloro-1,4-cyclohexadiene chlorohydrolase, EC 3.8.1.5
   H2O + (3R,6R)-1,3,4,6-tetrachlorocyclohexa-1,4-diene <-> H(+) + 2,4,5-trichlorocyclohexa-2,5-dien-1-ol + Cl(-)  (intracellular)
   Genes: MUL_3052 or MUL_3979 or MetaCyc_GCUY_4097_MONOMER

7. R05370, EC 3.8.1.5
   H2O + 2,4,5-trichlorocyclohexa-2,5-dien-1-ol <-> H(+) + Cl(-) + 2,5-dichloro-2,5-cyclohexadiene-1,4-diol  (intracellular)
   Genes: MUL_3052 or MUL_3979 or MetaCyc_GCUY_4097_MONOMER

8. Chloroacetic acid halidohydrolase, EC 3.8.1.10, 3.8.1.2, 3.8.1.3, 3.8.1.9
   H(+) + glycolate + Cl(-) <-> chloroacetate + H2O  (intracellular)
   Genes: MUL_1268

9. beta-hexachlorocyclohexane halidohydrolase, EC 3.8.1.5
   H2O + beta-hexachlorocyclohexane <-> H(+) + Cl(-) + beta-2,3,4,5,6-Pentachlorocyclohexanol  (intracellular)
   Genes: MUL_3052 or MUL_3979

10. beta-2,3,4,5,6-Pentachlorocyclohexanol halidohydrolase, EC 3.8.1.5
   H2O + beta-2,3,4,5,6-Pentachlorocyclohexanol <-> H(+) + Cl(-) + beta-2,3,5,6-Tetrachloro-1,4-cyclohexanediol  (intracellular)
   Genes: MUL_3052 or MUL_3979

11. 4-carboxymethylenebut-2-en-4-olide lactonohydrolase, EC 3.1.1.45
   H2O + 2,5-dichloro-trans-dienelactone <-> H(+) + 2,5-dichloro-4-oxohex-2-enedioate(2-)  (intracellular)
   Genes: MUL_2272

12. R05511, EC 3.1.1.45
   H2O + cis-2-chloro-4-carboxylatomethylenebut-2-en-1,4-olide <-> H(+) + 2-chloromaleylacetate  (intracellular)
   Genes: MUL_2272

13. Protoanemonin lactonohydrolase, EC 3.1.1.45
   H2O + protoanemonin <-> H(+) + cis-Acetylacrylate  (intracellular)
   Genes: MUL_2272

14. 2,3,5-trichlorodienelactone lactonohydrolase, EC 3.1.1.45
   H2O + 2,3,5-Trichlorodienelactone <-> H(+) + 2,3,5-trichloromaleylacetic acid  (intracellular)
   Genes: MUL_2272